L-tryptophan degradation via pyruvate pathway in Youngiibacter fragilis 232.1

Class: Amino-acid degradation. Proteins placed by automatic annotation (unreviewed entries).

Sub-pathway: indole and pyruvate from L-tryptophan
Step 1 of 1: tryptophanase (EC 4.1.99.1). Genes: tnaA (T472_0209390, V7I6F3)
  L-tryptophan + H2O = indole + pyruvate + NH4(+) [RHEA:19553]
